Organism: Plesiomonas shigelloides 302-73
Category: Metabolic
Propagated by homology from PW001884

Description
Cobinamide is incorporated from the extracellular space through a transport system into the cytosol. Once inside the cytosol, cobinamide interacts with ATP through a cobinamide adenosyl transferase resulting in the release of a triphosphate and an adenosylcobinamide. The latter compound is then phosphorylated through an ATP-dependent cobinamide kinase resulting in the release of ADP, a hydrogen ion and adenosyl-cobinamide phosphate. This last compound then interacts with GTP and a hydrogen ion through a cobinamide-P guanylyltransferase resulting in the release of a pyrophosphate and an adenosylcobinamide-GDP. A dimethylbenzimidazole interacts with a nicotinate D-ribonucleotide through a nicotinate-nucleotide dimethylbenzumidazole phosphoribosyltransferase resulting in the release of a nicotinate, a hydrogen ion and an alpha-ribazole 5' phosphate. The adenosylcobinamide-GDP and the alpha-ribazole 5' phosphate interact together through a cobalamin 5' phosphate synthase resulting in the release of a hydrogen ion, a GMP and Adenosylcobalamin 5'-phosphate. The latter compound then interacts with a water molecule through an adenosylcbalamin 5' phosphate phosphatase resulting in the release of a phosphate and a coenzyme B12. Likewise a cobalamin molecule can interact with ATP through a cobalamin adenosyltransferase resulting in the release of a triphosphate and a coenzyme B12

Proteins
Tol-Pal system protein TolQ; Tol-Pal system protein TolR; Transcriptional regulator; 3-methyl-2-oxobutanoate hydroxymethyltransferase; Phosphoglycerate mutase

Genes in the diagram
PLESHI_09759, PLESHI_09754, PLESHI_00792, PLESHI_06037, tolQ, tolR, ompR, panB, PLESHI_15138, PLESHI_04187, PLESHI_03810, PLESHI_15388

Compounds and other labels in the diagram
Adenosine diphosphate; Adenosine triphosphate; adenosylcobalamin 5'-phosphate; Adenosyl cobinamide; Adenosylcobinamide-GDP; Adenosyl cobinamide phosphate; Cobalamin; Cobinamide; coenzyme B12; Cyanocobalamin; Dimethylbenzimidazole; Guanosine triphosphate; Hydrogen Ion; N1-(5-Phospho-a-D-ribosyl)-5,6-dimethylbenzimidazole; nicotinate β-D-ribonucleotide; Nicotinic acid; Phosphate; Protein; Pyrophosphate; transcriptional regulator; Triphosphate; Water

Pathway: Adenosylcobalamin Salvage from Cobinamide (PW475209)